A KEGG organism pathway
Organism: Actinosynnema pretiosum (Prokaryotes > Bacteria > Actinomycetota > Actinosynnema)
Derived from the reference map by orthology, which does not show that the pathway is active here.

## Reaction sequence 1 (genes listed for only part of it)
(1) Decaprenol phosphate + UDP-N-acetyl-D-glucosamine => GlcNAc-pyrophosphoryldecaprenol. UDP-N-acetyl-D-glucosamine + Decaprenol phosphate <=> UMP + GlcNAc-pyrophosphoryldecaprenol (R12075, EC 2.7.8.35). Catalysed by UDP-GlcNAc:undecaprenyl-phosphate/decaprenyl-phosphate GlcNAc-1-phosphate transferase: CNX65_30245.
(2) GlcNAc-pyrophosphoryldecaprenol + dTDP-L-rhamnose => Rhamnosyl-N-acetyl-glucosaminyl-decaprenyl diphosphate. dTDP-L-rhamnose + GlcNAc-pyrophosphoryldecaprenol <=> dTDP + Rhamnosyl-N-acetyl-glucosaminyl-decaprenyl diphosphate (R12077, EC 2.4.1.289). Catalysed by N-acetylglucosaminyl-diphospho-decaprenol L-rhamnosyltransferase: CNX65_31195.
(3) Rhamnosyl-N-acetyl-glucosaminyl-decaprenyl diphosphate + UDP-alpha-D-galactofuranose => Glycolipid 3. UDP-alpha-D-galactofuranose + Rhamnosyl-N-acetyl-glucosaminyl-decaprenyl diphosphate <=> UDP + Glycolipid 3 (R12078, EC 2.4.1.287). Catalysed by rhamnopyranosyl-N-acetylglucosaminyl-diphospho-decaprenol beta-1,3/1,4-galactofuranosyltransferase: CNX65_00665.
(4) Glycolipid 3 => Glycolipid 4. UDP-alpha-D-galactofuranose + Glycolipid 3 <=> UDP + Glycolipid 4 (R12079, EC 2.4.1.287). Catalysed by rhamnopyranosyl-N-acetylglucosaminyl-diphospho-decaprenol beta-1,3/1,4-galactofuranosyltransferase: CNX65_00665.
(5) Glycolipid 4 => Glycolipid 5. Reaction R12080. No gene is listed for this step.

Name of this pathway: Arabinogalactan biosynthesis - Mycobacterium - Actinosynnema pretiosum
KEGG pathway apre00572
Class: Metabolism > Glycan biosynthesis and metabolism

Just like lipoarabinomannan (map00571), arabinogalactan (AG) is a major heteropolysaccharide found on the mycobacterium cell wall. AG consists of a linear galactan chain of galactofuranosyl (Galf) residues covalently connected to peptidoglycan (PG), with branches of three similar arabinan chains comprising arabinofuranosyl (Araf) residues. The non-reducing ends of arabinans are often covalently attached to the long fatty acids of mycolic acids. Thus, the covalently linked network of PG and mycolylated AG, termed the mycolyl-arabinogalactan-peptidoglycan (mAGP) complex, forms an exceptionally robust cell wall and provides a permeability barrier to antibiotics.
